RNA processing > pre-mRNA splicing
Oryza brachyantha, MapMan bin assignment (PLAZA 5.0)

Identifier: 16.2
Parent bin: RNA processing
Child terms with annotated genes: RNA processing > pre-mRNA splicing > U2-type-intron-specific major spliceosome (48); RNA processing > pre-mRNA splicing > U1/U2/U4/U5-associated Sm accessory ribonucleoprotein complex (11); RNA processing > pre-mRNA splicing > U6-associated LSm accessory ribonucleoprotein complex (8); RNA processing > pre-mRNA splicing > U12-type-intron-specific minor spliceosome (9); RNA processing > pre-mRNA splicing > spliceosome-associated non-snRNP MOS4-associated complex (MAC) (20); RNA processing > pre-mRNA splicing > spliceosome-associated non-snRNP factor activities (29); RNA processing > pre-mRNA splicing > spliceosome assembly and disassembly (17); RNA processing > pre-mRNA splicing > intron-lariat-RNA degrading (1)

RNA processing > pre-mRNA splicing > U2-type-intron-specific major spliceosome (48):
- LOC102699723 (pre-mRNA-processing protein 40A)
- LOC102700865 (U1 snRNP-associated protein usp106-like)
- LOC102701623 (pre-mRNA-processing factor 39)
- LOC102701905 (U4/U6 small nuclear ribonucleoprotein PRP4-like protein)
- LOC102702832 (splicing factor 3B subunit 6-like protein)
- LOC102703013 (splicing factor 3B subunit 2)
- LOC102704273 (uncharacterized LOC102704273)
- LOC102705500 (U2 small nuclear ribonucleoprotein A')
- LOC102707325 (luc7-like protein 3)
- LOC102708785 (putative RNA-binding protein Luc7-like 2)
- LOC102710149 (U4/U6.U5 tri-snRNP-associated protein 2-like)
- LOC102711162 (pre-mRNA-processing-splicing factor 8A)
- LOC102711567 (splicing factor 3B subunit 4)
- LOC102712604 (protein RRC1-like)
- LOC102713215 (U1 small nuclear ribonucleoprotein 70 kDa)
- LOC102713393 (splicing factor U2af small subunit A)
- LOC102713758 (survival of motor neuron-related-splicing factor 30)
- LOC102714834 (PHD finger-like domain-containing protein 5A)
- LOC102715770 (110 kDa U5 small nuclear ribonucleoprotein component CLO)
- LOC102716022 (U2 small nuclear ribonucleoprotein B'')
- LOC102717806 (H/ACA ribonucleoprotein complex subunit 2-like protein)
- LOC102719365 (dnaJ homolog subfamily C member 8)
- LOC102720280 (splicing factor U2af large subunit B)
- LOC102721908 (splicing factor 3A subunit 2)
- LOC102722121 (splicing factor U2af small subunit B)
- LOC102722382 (zinc finger matrin-type protein 2)
- LOC102722656 (NHP2-like protein 1)
- LOC102722832 (U4/U6.U5 small nuclear ribonucleoprotein 27 kDa protein)
- LOC107304040 (PHD finger-like domain-containing protein 5A)
- OB01G16210
- OB01G27790
- OB01G30660
- OB01G50090
- OB02G12770
- OB02G13110
- OB02G19170
- OB03G39040
- OB04G18040
- OB06G30910
- OB07G14970
- OB08G16520
- OB08G22340
- OB08G23880
- OB09G11080
- OB10G20880
- OB10G20980
- OB10G21770
- OB11G25520

RNA processing > pre-mRNA splicing > U1/U2/U4/U5-associated Sm accessory ribonucleoprotein complex (11):
- LOC102709142 (probable small nuclear ribonucleoprotein F)
- LOC102709584 (small nuclear ribonucleoprotein E-like)
- LOC102709992 (small nuclear ribonucleoprotein SmD1a)
- LOC102717516 (small nuclear ribonucleoprotein SmD1a)
- LOC102719469 (probable small nuclear ribonucleoprotein G)
- OB01G54340
- OB02G10280
- OB02G12040
- OB03G20230
- OB07G13240
- OB07G27410

RNA processing > pre-mRNA splicing > U6-associated LSm accessory ribonucleoprotein complex (8):
LOC102714457, LOC102702287, LOC102706674, LOC102711524, LOC102709709, LSM1, LOC102714310, LOC102706052

RNA processing > pre-mRNA splicing > U12-type-intron-specific minor spliceosome (9):
OB03G25650, LOC102700518, OB02G28190, LOC102722696, LOC102701910, OB01G18170, OB09G22870, LOC102717656, LOC102699341

RNA processing > pre-mRNA splicing > spliceosome-associated non-snRNP MOS4-associated complex (MAC) (20):
- LOC102704613 (protein BUD31 homolog 2)
- LOC102720753 (protein BUD31 homolog 1)
- LOC102704048 (cell division cycle 5-like protein)
- LOC102716043 (zinc finger CCCH domain-containing protein 40)
- LOC102714272 (pre-mRNA-processing factor 17)
- OB0319G10010
- LOC102701698 (protein arginine N-methyltransferase 5)
- LOC102721694 (pre-mRNA-splicing factor SPF27 homolog)
- LOC102707850 (RNA helicase aquarius)
- LOC102717720 (pre-mRNA-splicing factor syf2)
- OB02G40250
- LOC102712920 (pre-mRNA-splicing factor SYF1)
- OB12G12990
- LOC102711823 (crooked neck-like protein 1)
- OB03G21050
- LOC102716627 (pre-mRNA-processing factor 19)
- LOC102721424 (pre-mRNA-splicing factor ISY1 homolog)
- OB01G36080
- OB06G18130
- LOC102707232 (BUD13 homolog)

RNA processing > pre-mRNA splicing > spliceosome-associated non-snRNP factor activities (29):
- LOC102700444 (serine/arginine-rich SC35-like splicing factor SCL33)
- LOC102701405 (serine/arginine-rich-splicing factor SR34-like)
- LOC102701566 (pre-mRNA-splicing factor SLU7)
- LOC102701676 (suppressor of mec-8 and unc-52 protein homolog 2)
- LOC102701725 (serine/arginine-rich-splicing factor SR34-like)
- LOC102702013 (serine/arginine-rich splicing factor RSZ21A)
- LOC102702819 (serine/arginine-rich splicing factor RSZ23)
- LOC102703105 (serine/arginine-rich SC35-like splicing factor SCL30A)
- LOC102704225 (polypyrimidine tract-binding protein homolog 1)
- LOC102704758 (suppressor of mec-8 and unc-52 protein homolog 1)
- LOC102706239 (serine/arginine-rich SC35-like splicing factor SCL30)
- LOC102707521 (RNA-binding protein 2)
- LOC102711609 (serine/arginine-rich splicing factor RS31-like)
- LOC102712049 (serine/arginine-rich SC35-like splicing factor SCL30)
- LOC102712398 (polypyrimidine tract-binding protein homolog 1-like)
- LOC102713596 (serine/arginine-rich splicing factor RS41)
- LOC102715438 (serine/threonine-protein kinase prpf4B-like)
- LOC102718804 (serine/arginine-rich splicing factor RSZ21)
- LOC102719305 (RNA-binding protein 2-like)
- LOC102720085 (serine/arginine-rich splicing factor RS2Z32-like)
- OB0093G10060
- OB03G26590
- OB03G27750
- OB03G38580
- OB05G11340
- OB06G11590
- OB07G31420
- OB08G23210
- OB08G29360

RNA processing > pre-mRNA splicing > spliceosome assembly and disassembly (17):
LOC102699844, LOC102701847, LOC102702680, LOC102703295, LOC102703850, LOC102704345, LOC102708076, LOC102708189, LOC102708474, LOC102708602, LOC102710578, LOC102721032, LOC121053263, OB03G48400, OB05G23050, OB08G13440, OB12G25190

RNA processing > pre-mRNA splicing > intron-lariat-RNA degrading (1):
OB03G39580
